A KEGG organism pathway
Organism: Thomasclavelia spiroformis (Prokaryotes > Bacteria > other Bacillota > Thomasclavelia)
Projected from a reference pathway through KEGG orthologs, so not all of it need apply to this organism.

Reaction sequence 1
(1) alpha-D-Glucose => alpha-D-Glucose 6-phosphate. ATP + alpha-D-Glucose <=> ADP + alpha-D-Glucose 6-phosphate (R01786, EC 2.7.1.2). Catalysed by glucokinase: NQ543_07035.
(2) alpha-D-Glucose 6-phosphate <=> D-Fructose 6-phosphate (R13199, EC 5.3.1.9). Catalysed by glucose-6-phosphate isomerase: NQ543_08495.
(3) D-Fructose 6-phosphate => D-Fructose 1,6-bisphosphate. ATP + D-Fructose 6-phosphate <=> ADP + D-Fructose 1,6-bisphosphate (R00756, EC 2.7.1.11). Catalysed by 6-phosphofructokinase 1: pfkA (NQ543_02545); ATP-dependent phosphofructokinase / diphosphate-dependent phosphofructokinase: NQ543_02920, NQ543_06710, NQ543_11765.
(4) D-Fructose 1,6-bisphosphate <=> Glycerone phosphate + D-Glyceraldehyde 3-phosphate (R01068, EC 4.1.2.13). Catalysed by fructose-bisphosphate aldolase, class II: fba (NQ543_00910).
(5) Glycerone phosphate <=> D-Glyceraldehyde 3-phosphate. D-Glyceraldehyde 3-phosphate <=> Glycerone phosphate (R01015, EC 5.3.1.1). Catalysed by triosephosphate isomerase (TIM): tpiA (NQ543_11575).
(6) D-Glyceraldehyde 3-phosphate <=> 3-Phospho-D-glyceroyl phosphate. D-Glyceraldehyde 3-phosphate + Orthophosphate + NAD+ <=> 3-Phospho-D-glyceroyl phosphate + NADH + H+ (R01061, EC 1.2.1.12). Catalysed by glyceraldehyde 3-phosphate dehydrogenase (phosphorylating): gap (NQ543_01205).
(7) 3-Phospho-D-glyceroyl phosphate <=> 3-Phospho-D-glycerate. ATP + 3-Phospho-D-glycerate <=> ADP + 3-Phospho-D-glyceroyl phosphate (R01512, EC 2.7.2.3). Catalysed by phosphoglycerate kinase: NQ543_11580.
(8) 3-Phospho-D-glycerate <=> 2-Phospho-D-glycerate. 2-Phospho-D-glycerate <=> 3-Phospho-D-glycerate (R01518, EC 5.4.2.12). Catalysed by 2,3-bisphosphoglycerate-independent phosphoglycerate mutase: gpmI (NQ543_02110).
(9) 2-Phospho-D-glycerate <=> Phosphoenolpyruvate. 2-Phospho-D-glycerate <=> Phosphoenolpyruvate + H2O (R00658, EC 4.2.1.11). Catalysed by enolase 1/2/3: eno (NQ543_06480), eno (NQ543_07910).
(10) Phosphoenolpyruvate => Pyruvate. ATP + Pyruvate <=> ADP + Phosphoenolpyruvate (R00200, EC 2.7.1.40). Catalysed by pyruvate kinase: pyk (NQ543_02550), pyk (NQ543_02635).

Further reactions
  Pyruvate <=> Acetyl-CoA. 2 Reduced ferredoxin + Acetyl-CoA + CO2 + 2 H+ <=> 2 Oxidized ferredoxin + Pyruvate + CoA (R01196, EC 1.2.7.1). Catalysed by pyruvate-ferredoxin/flavodoxin oxidoreductase: nifJ (NQ543_08685).
  beta-D-Glucose => beta-D-Glucose 6-phosphate. ATP + beta-D-Glucose <=> ADP + beta-D-Glucose 6-phosphate (R01600, EC 2.7.1.2). Catalysed by glucokinase: NQ543_07035.
  alpha-D-Glucose 6-phosphate <=> beta-D-Glucose 6-phosphate (R02739, EC 5.3.1.9). Catalysed by glucose-6-phosphate isomerase: NQ543_08495.
  alpha-D-Glucose 6-phosphate <=> beta-D-Fructose 6-phosphate (R02740, EC 5.3.1.9). Catalysed by glucose-6-phosphate isomerase: NQ543_08495.
  D-Fructose 6-phosphate <=> D-Fructose 1,6-bisphosphate. Diphosphate + D-Fructose 6-phosphate <=> Orthophosphate + D-Fructose 1,6-bisphosphate (R00764, EC 2.7.1.90). Catalysed by ATP-dependent phosphofructokinase / diphosphate-dependent phosphofructokinase: NQ543_02920, NQ543_06710, NQ543_11765.
  (S)-Lactate <=> Pyruvate. (S)-Lactate + NAD+ <=> Pyruvate + NADH + H+ (R00703, EC 1.1.1.27). Catalysed by L-lactate dehydrogenase: NQ543_00515.
  Ethanol <=> Acetaldehyde. Ethanol + NAD+ <=> Acetaldehyde + NADH + H+ (R00754, EC 1.1.1.1). Catalysed by acetaldehyde dehydrogenase / alcohol dehydrogenase: adhE (NQ543_10885).
  D-Glucose 1-phosphate <=> alpha-D-Glucose 6-phosphate (R00959, EC 5.4.2.2). Catalysed by phosphoglucomutase: NQ543_09075.
  D-Glucose => alpha-D-Glucose 6-phosphate. Protein N(pi)-phospho-L-histidine + D-Glucose <=> Protein histidine + alpha-D-Glucose 6-phosphate (R02738, EC 2.7.1.199). Catalysed by maltose/glucose PTS system EIICB component: NQ543_01010.

Name of this pathway: Glycolysis / Gluconeogenesis - Thomasclavelia spiroformis
KEGG pathway tsf00010
Class: Metabolism > Carbohydrate metabolism

Modules complete in this genome
  Glycolysis, core module involving three-carbon compounds (M00002)
  Glycolysis (Embden-Meyerhof pathway), glucose => pyruvate (M00001)
  Pyruvate oxidation, pyruvate => acetyl-CoA (M00307)
